MapMan bin: RNA biosynthesis > transcriptional regulation > Homeobox  transcription factor superfamily > transcription factor (WOX)
Species: Davidia involucrata
Database: MapMan bin assignment (PLAZA 5.0)
Identifier: 15.5.3.6
Parent bin: RNA biosynthesis > transcriptional regulation > Homeobox  transcription factor superfamily

Genes assigned to this bin (18):
Dinv03608 Dinv06337 Dinv07663 Dinv08161 Dinv14418 Dinv14569 Dinv18501 Dinv20961 Dinv20982 Dinv27618 Dinv31960 Dinv32830 Dinv35936 Dinv37024 Dinv39285 Dinv40082 Dinv40190 Dinv40624
